# Sulfur relay system - Granulicatella adiacens
KEGG pathway gad04122
Organism: Granulicatella adiacens (Prokaryotes > Bacteria > Bacilli > Granulicatella)
The steps and any description are KEGG's general ones. This genome's genes are matched to them by orthology.
Only part of this genome's gene assignments is listed here.
Class: Genetic Information Processing > Folding, sorting and degradation

Ubiquitin and ubiquitin-like proteins (Ubls) are signalling messengers that control many cellular functions, such as cell proliferation, apoptosis, and DNA repair. It is suggested that Ub-protein modification evolved from prokaryotic sulfurtransfer systems. Molybdenum cofactor (Moco) and thiamin are sulfur-containing cofactors whose biosynthesis includes a key sulfur transfer step that uses unique sulfur carrier proteins, MoaD and ThiS. Ubiquitin, MoaD, and ThiS are all structurally related proteins whose C-termini are activated through adenylation by homologous E1-like enzymes. s2T biosynthesis may share similar chemistry with Moco and thiamin synthesis. In Saccharomyces cerevisiae, Urm1 and Uba4 function as part of a ubl protein conjugation system, though they have sequence homology to bacterial sulfur-transfer enzymes and the ability to function in sulfur transfer.

Interactions and regulation (reference wiring, genes placed by orthology):
- Key: -> activation, -| inhibition, => induced expression, =| repressed expression, --- binding, -+- dissociation, ..> indirect effect, -/- lost interaction, ... state change.
- K8O88_00270 [iscS]/K8O88_09130 [iscS] -> thiI

Genes:
- mnmA (K8O88_00255): tRNA 2-thiouridine(34) synthase MnmA [K00566; EC 2.8.1.13]
- thiI (K8O88_09135): tRNA 4-thiouridine(8) synthase ThiI [K03151; EC 2.8.1.4]
- K8O88_00270: cysteine desulfurase [K04487; EC 2.8.1.7]
- K8O88_09130: cysteine desulfurase [K04487; EC 2.8.1.7]
